Organism: Allosphingosinicella deserti. Proteins placed by automatic annotation (unreviewed entries).

Sub-pathway: malonyl-CoA from acetyl-CoA
Step 1 of 1: biotin carboxylase (EC 6.3.4.14). Genes: accC (C7I55_10900, A0A2P7QS57)
  N(6)-biotinyl-L-lysyl-[protein] + hydrogencarbonate + ATP = N(6)-carboxybiotinyl-L-lysyl-[protein] + ADP + phosphate + H(+) [RHEA:13501]
Step 1 of 1: acetyl-CoA carboxytransferase (EC 2.1.3.15). Genes: accD (C7I55_14045, A0A2P7QP02), accA (C7I55_14220, A0A2P7QP56)
  N(6)-carboxybiotinyl-L-lysyl-[protein] + acetyl-CoA = N(6)-biotinyl-L-lysyl-[protein] + malonyl-CoA [RHEA:54728]

Pathway: malonyl-CoA biosynthesis (lipid metabolism) in Allosphingosinicella deserti.
